Tetrahydromonapterin Biosynthesis (SMP0471480)

Organism: Neisseria macacae ATCC 33926
Category: Metabolite Pathway / Metabolic
Propagated by homology from SMP0002057

Summary
This pathway demonstrates the biosynthesis of tetrahydromonapterin in E.coli. However, it is still unclear about biological role of tetrahydromonapterin. GTP cyclohydrolase 1 generates formic acid and 7,8-dihydroneopterin 3'-triphosphate with cofactor GTP and water. 7,8-dihydroneopterin 3'-triphosphate is converted to dihydromonapterin-triphosphate by d-erythro-7,8-dihydroneopterin triphosphate epimerase (folX). Later, dihydromonapterin-triphosphate is hydroxylated to dihydromethysticin, and eventually form tetrahydromonapterin via dihydromonapterin reductase (folM) with cofactor NADPH.

Genes in the diagram
HMPREF9418_2875, folA, HMPREF9418_2408

Compounds and other labels in the diagram
7,8-dihydroneopterin 3'-triphosphate; Dihydromethysticin; Dihydromonapterin-triphosphate; Formic acid; Guanosine triphosphate; Hydrogen Ion; NADP; NADPH; Phosphate; Tetrahydromonapterin; Water